Clusters of the STRING functional association network
Organism: Bifidobacterium mongoliense DSM 21395

Mixed, incl. Primosome complex, and One carbon pool by folate: BMON_1164, BMON_1163, BMON_1162, BMON_1161, GCA_000771525_00331, BMON_1159, BMON_1157
Mixed, incl. Helix-turn-helix domain, and Single-stranded DNA-binding protein: BMON_1170, BMON_1169, BMON_1168, BMON_1166, BMON_1165
Mixed, incl. Exonuclease, and DNA repair: BMON_1155, BMON_1154, BMON_1153, BMON_1152, BMON_1151, BMON_1150
Mixed, incl. IrrE N-terminal-like domain, and Helix-turn-helix XRE-family like proteins: BMON_0972, BMON_0973, BMON_0974, BMON_0975, BMON_0976
Uncharacterized: BMON_0149, BMON_0150, BMON_0151, BMON_0152, BMON_0153, BMON_0154
S1 domain, and K homology domain-like, alpha/beta: BMON_1255, BMON_0860, pnp, rnj, BMON_1565
Chaperone, and Oxidoreductase activity, acting on a sulfur group of donors: BMON_0228, BMON_0509, clpX, clpP, clpP-2, BMON_1260, groS, BMON_0955, msrA, groL, BMON_0070, dnaJ, hrcA, BMON_0381, BMON_1689, BMON_1467, BMON_1440, BMON_1439, grpE, dnaK
Protein folding, and Clp protease: clpX, clpP, clpP-2, groS, groL, dnaJ, hrcA, BMON_1689, BMON_1440, BMON_1439, grpE, dnaK
Protein folding chaperone, and DnaJ domain: groS, groL, BMON_1440, BMON_1439, grpE, dnaK
Oxidoreductase activity, acting on a sulfur group of donors: BMON_1260, BMON_0955, msrA, BMON_0381, BMON_1467
Mixed, incl. rRNA processing, and HIT-like superfamily: era, BMON_0278, ybeY, BMON_0276, BMON_0275, BMON_0274, BMON_0273, truA, trmB, rlmN
Ribosome biogenesis, and HIT-like superfamily: era, BMON_0278, ybeY, BMON_0276, BMON_0275
Mixed, incl. Heme, and Methyltransferase complex: BMON_0779, BMON_0780, BMON_0782, BMON_0785, BMON_1814, BMON_1815, lepA
Mixed, incl. RelA/SpoT, and CarD-like/TRCF domain: BMON_0493, BMON_0494, mfd, pth, BMON_0500, BMON_0502, BMON_0503, BMON_0504, BMON_0553, miaA, BMON_0583
Mixed, incl. CarD-like/TRCF domain, and Acetyltransferase (GNAT) domain: mfd, pth, BMON_0500, BMON_0502, BMON_0503
RelA/SpoT, and Membrane-bounded organelle: BMON_0493, BMON_0494, BMON_0553, miaA, BMON_0583
DNA repair, and DNA replication: BMON_0245, polA, uvrB, BMON_0198, BMON_0197, BMON_0558, BMON_0563, BMON_0573, recA, BMON_0593, BMON_0623, mutM, lexA, BMON_1346, recO, BMON_1173, gyrA, gyrB, recF, BMON_1249, dnaA, rsmG, BMON_1257, BMON_1259, BMON_1286, dinB, radA, BMON_0885, BMON_1398, BMON_1395, BMON_1614, ung, ligA, BMON_0049, BMON_0007, BMON_0674, ruvB, ruvA, ruvC, BMON_0736, whiA, BMON_0756, uvrC, uvrA, BMON_0383, BMON_0347, BMON_0342, topA, BMON_1511, BMON_1543, BMON_1192, BMON_1677, nth, recR, BMON_1493
DNA repair, and Mismatch repair: BMON_0245, polA, uvrB, BMON_0198, BMON_0197, BMON_0573, recA, BMON_0593, BMON_0623, mutM, lexA, BMON_1346, recO, BMON_1173, BMON_1249, BMON_1286, dinB, radA, BMON_0885, BMON_1398, BMON_1395, BMON_1614, ung, ligA, BMON_0049, BMON_0007, BMON_0674, ruvB, ruvA, ruvC, BMON_0736, whiA, BMON_0756, uvrC, uvrA, BMON_0347, BMON_0342, topA, BMON_1511, BMON_1543, BMON_1192, BMON_1677, nth, recR, BMON_1493
DNA repair, and Mismatch repair: BMON_0245, polA, uvrB, BMON_0198, BMON_0197, BMON_0573, recA, BMON_0623, lexA, BMON_1346, recO, BMON_1173, BMON_1249, BMON_1286, dinB, radA, BMON_0885, BMON_1398, BMON_1395, BMON_1614, ligA, BMON_0049, BMON_0007, BMON_0674, ruvB, ruvA, ruvC, BMON_0736, whiA, BMON_0756, uvrC, uvrA, BMON_0342, topA, BMON_1511, BMON_1192, recR, BMON_1493
DNA repair, and UmuC domain: uvrB, BMON_0198, BMON_0197, BMON_0573, recA, lexA, recO, dinB, radA, BMON_1398, BMON_0007, ruvB, ruvA, ruvC, BMON_0736, whiA, BMON_0756, uvrC, uvrA, recR
DNA repair, and UmuC domain: BMON_0198, BMON_0197, BMON_0573, recA, lexA, recO, dinB, radA, BMON_0007, ruvB, ruvA, ruvC, BMON_0736, recR
DNA damage sensor activity, and Bacterial nucleoid: BMON_0573, recA, recO, radA, BMON_0007, recR
DNA repair complex, and Regulation of catabolic process: uvrB, BMON_1398, whiA, BMON_0756, uvrC, uvrA
Mismatch repair, and HRDC domain: BMON_0245, polA, BMON_0623, BMON_1346, BMON_1173, BMON_1249, BMON_1286, BMON_0885, BMON_1395, BMON_1614, BMON_0674, BMON_0342, topA, BMON_1511, BMON_1192, BMON_1493
DNA polymerase complex, and PHP domain: BMON_0623, BMON_1346, BMON_0674, BMON_1511, BMON_1493
DNA-directed DNA polymerase, and HRDC domain: polA, BMON_1249, BMON_1395, BMON_1614, topA
Base excision repair: BMON_0593, mutM, ung, BMON_0347, BMON_1677, nth
DNA negative supercoiling activity, and DNA replication initiation: BMON_0558, BMON_0563, gyrA, gyrB, recF, dnaA
Mixed, incl. Coenzyme A biosynthesis, and Response to pH: BMON_0210, coaE, coaX, BMON_1577, BMON_1578, coaD, BMON_1580, BMON_1581
glutaminyl-tRNA synthase (glutamine-hydrolyzing) activity, and SpoU rRNA Methylase family: BMON_1693, gatC, BMON_0788, gatB, BMON_0790, BMON_0791
Alpha-amino acid biosynthetic process, and Aminotransferase class I and II: BMON_0225, BMON_0224, BMON_0491, BMON_0507, BMON_0520, BMON_0548, BMON_0664, glyA, dapF, BMON_1730, BMON_1426, metAA, BMON_0851, BMON_0852, thrB, BMON_0859, BMON_1072, BMON_1073, BMON_0902, dapD, BMON_1616, ilvD, BMON_0100, BMON_0054, BMON_0003, BMON_1772, BMON_0777, metE, BMON_1819, leuB, dapB, dapA, leuC, leuD, BMON_1569, BMON_1573, BMON_1574, BMON_1209, BMON_1669, BMON_0794, ilvC, leuA, asd, BMON_1496, BMON_1495
Alpha-amino acid biosynthetic process: BMON_0225, BMON_0224, BMON_0491, BMON_0520, BMON_0548, glyA, dapF, BMON_1730, BMON_1426, metAA, BMON_0851, BMON_0852, thrB, BMON_0859, BMON_1072, BMON_1073, dapD, ilvD, BMON_0100, BMON_0054, BMON_0003, BMON_0777, metE, BMON_1819, leuB, dapB, dapA, leuC, leuD, BMON_1569, BMON_1573, BMON_1574, BMON_1209, BMON_1669, BMON_0794, ilvC, leuA, asd, BMON_1496, BMON_1495
Branched-chain amino acid metabolic process, and Cysteine and methionine metabolism: BMON_0225, BMON_0224, BMON_0491, BMON_0520, glyA, BMON_1730, BMON_1426, metAA, BMON_0852, thrB, ilvD, BMON_0100, BMON_0054, BMON_0003, BMON_0777, metE, BMON_1819, leuB, leuC, leuD, BMON_1569, BMON_1573, BMON_1574, BMON_1209, ilvC, leuA, asd, BMON_1496, BMON_1495
Branched-chain amino acid metabolic process: BMON_0225, BMON_0224, BMON_1730, ilvD, BMON_0054, BMON_1819, leuB, leuC, leuD, BMON_1569, BMON_1573, BMON_1574, BMON_1209, ilvC, leuA
Valine, leucine and isoleucine biosynthesis: BMON_1730, leuB, leuC, leuD, BMON_1573, BMON_1574, ilvC, leuA
Threonine metabolic process, and Sulfur amino acid metabolic process: BMON_0491, BMON_0520, glyA, BMON_1426, metAA, BMON_0852, thrB, BMON_0100, BMON_0003, BMON_0777, metE, asd, BMON_1496, BMON_1495
Threonine biosynthetic process, and Semialdehyde dehydrogenase, NAD-binding: BMON_0852, thrB, BMON_0003, asd, BMON_1496, BMON_1495
Lysine metabolic process: dapF, BMON_0851, BMON_0859, dapD, dapB, dapA, BMON_1669
L-serine biosynthetic process, and Phosphoglycerate mutase 1: BMON_0507, BMON_0664, BMON_0902, BMON_1616, BMON_1772
Mixed, incl. Propanoate metabolism, and Nitrogen metabolism: BMON_0240, ackA, BMON_0222, BMON_0221, BMON_0505, BMON_0527, BMON_0528, BMON_0544, BMON_0545, BMON_0562, BMON_0587, ldh, BMON_1354, BMON_1243, proB, BMON_0865, BMON_0872, BMON_0874, BMON_1870, BMON_1844, acpS, BMON_1082, BMON_0939, BMON_1390, BMON_1372, BMON_1368, BMON_0036, BMON_0034, proA, BMON_0689, sucD, sucC, BMON_0783, BMON_0784, BMON_0413, BMON_1473, BMON_1472, BMON_1471, BMON_1469
